Organism: Sedimentisphaera salicampi ST-PulAB-D4, genome GCF_002117005.1 (Planctomycetota); 1 of 12 orthologous groups of one pathway present.

- ThiF, Molybdopterin biosynthesis adenylyltransferase (COG0476; EC 2.7.7.80): STSP1_RS05940 (WP_085755472.1, 210 aa)
Not found in this genome: ModA (COG0725), ModB (COG4149), ModC (COG4148), MoaA (COG2896), MoaC (COG0315), MoaE (COG0314), MoaD (COG1977), MobA (COG0746), MobB (COG1763), MoeA (COG0303), MoaB (COG0521)

Pathway or system: Molybdopterin biosynthesis.
